Pentose phosphate pathway - Nocardioides jishulii
KEGG pathway noi00030
Organism: Nocardioides jishulii (Prokaryotes > Bacteria > Actinomycetota > Nocardioides)
Derived from the reference map by orthology, which does not show that the pathway is active here.
Only part of this genome's gene assignments is listed here.
Class: Metabolism > Carbohydrate metabolism

[Pentose phosphate pathway (Pentose phosphate cycle) (module M00004, complete in this genome)]
1. beta-D-Glucose 6-phosphate => D-Glucono-1,5-lactone 6-phosphate. beta-D-Glucose 6-phosphate + NADP+ <=> D-Glucono-1,5-lactone 6-phosphate + NADPH + H+ (R02736, EC 1.1.1.363, 1.1.1.49). Catalysed by glucose-6-phosphate 1-dehydrogenase: FCL41_08075. Alternatively: beta-D-Glucose 6-phosphate + NAD+ <=> D-Glucono-1,5-lactone 6-phosphate + NADH + H+ (R10907, EC 1.1.1.363). Catalysed by glucose-6-phosphate 1-dehydrogenase: FCL41_08075.
2. D-Glucono-1,5-lactone 6-phosphate => 6-Phospho-D-gluconate. D-Glucono-1,5-lactone 6-phosphate + H2O <=> 6-Phospho-D-gluconate (R02035, EC 3.1.1.31). Catalysed by 6-phosphogluconolactonase: pgl (FCL41_08065).
3. 6-Phospho-D-gluconate => D-Ribulose 5-phosphate. 6-Phospho-D-gluconate + NADP+ <=> D-Ribulose 5-phosphate + CO2 + NADPH + H+ (R01528, EC 1.1.1.44). Catalysed by 6-phosphogluconate dehydrogenase: gnd (FCL41_00015). Alternatively: 6-Phospho-D-gluconate + NAD+ <=> D-Ribulose 5-phosphate + CO2 + NADH + H+ (R10221, EC 1.1.1.343). Catalysed by 6-phosphogluconate dehydrogenase: gnd.
4. D-Ribulose 5-phosphate <=> D-Xylulose 5-phosphate (R01529, EC 5.1.3.1). Catalysed by ribulose-phosphate 3-epimerase: rpe (FCL41_07045).
5. From the product of step 3: D-Ribulose 5-phosphate <=> D-Ribose 5-phosphate. D-Ribose 5-phosphate <=> D-Ribulose 5-phosphate (R01056, EC 5.3.1.6). Catalysed by ribose 5-phosphate isomerase B: FCL41_04725.
6. D-Ribose 5-phosphate + D-Xylulose 5-phosphate <=> Sedoheptulose 7-phosphate + D-Glyceraldehyde 3-phosphate. Sedoheptulose 7-phosphate + D-Glyceraldehyde 3-phosphate <=> D-Ribose 5-phosphate + D-Xylulose 5-phosphate (R01641, EC 2.2.1.1). Catalysed by transketolase: FCL41_08090.
7. Sedoheptulose 7-phosphate + D-Glyceraldehyde 3-phosphate <=> D-Erythrose 4-phosphate + D-Fructose 6-phosphate (R08575, EC 2.2.1.2). Catalysed by transaldolase: tal (FCL41_08085).
8. D-Erythrose 4-phosphate + D-Xylulose 5-phosphate <=> D-Fructose 6-phosphate + D-Glyceraldehyde 3-phosphate. D-Fructose 6-phosphate + D-Glyceraldehyde 3-phosphate <=> D-Erythrose 4-phosphate + D-Xylulose 5-phosphate (R01067, EC 2.2.1.1). Catalysed by transketolase: FCL41_08090.
9. D-Fructose 6-phosphate <=> alpha-D-Glucose 6-phosphate. alpha-D-Glucose 6-phosphate <=> D-Fructose 6-phosphate (R13199, EC 5.3.1.9). Catalysed by glucose-6-phosphate isomerase: FCL41_08080.
10. alpha-D-Glucose 6-phosphate <=> beta-D-Glucose 6-phosphate (R02739, EC 5.3.1.9). Catalysed by glucose-6-phosphate isomerase: FCL41_08080.

[Further reactions]
- D-Fructose 1,6-bisphosphate <=> D-Glyceraldehyde 3-phosphate. D-Fructose 1,6-bisphosphate <=> Glycerone phosphate + D-Glyceraldehyde 3-phosphate (R01068, EC 4.1.2.13). Catalysed by fructose-bisphosphate aldolase, class II: fbaA (FCL41_01525).
- D-Ribose 5-phosphate <=> 5-Phospho-alpha-D-ribose 1-diphosphate. ATP + D-Ribose 5-phosphate <=> AMP + 5-Phospho-alpha-D-ribose 1-diphosphate (R01049, EC 2.7.6.1). Catalysed by ribose-phosphate pyrophosphokinase: FCL41_03085.
- D-Xylulose 5-phosphate => D-Glyceraldehyde 3-phosphate. D-Xylulose 5-phosphate + Orthophosphate <=> Acetyl phosphate + D-Glyceraldehyde 3-phosphate + H2O (R01621, EC 4.1.2.9). Catalysed by xylulose-5-phosphate/fructose-6-phosphate phosphoketolase: FCL41_07405, FCL41_09230.
- D-Fructose 6-phosphate <=> D-Fructose 1,6-bisphosphate. Diphosphate + D-Fructose 6-phosphate <=> Orthophosphate + D-Fructose 1,6-bisphosphate (R00764, EC 2.7.1.90). Catalysed by diphosphate-dependent phosphofructokinase: FCL41_06140.
- D-Fructose 1,6-bisphosphate => D-Fructose 6-phosphate. D-Fructose 1,6-bisphosphate + H2O <=> D-Fructose 6-phosphate + Orthophosphate (R00762, EC 3.1.3.11). Catalysed by fructose-1,6-bisphosphatase II: glpX (FCL41_03500).
- alpha-D-Glucose 6-phosphate <=> beta-D-Fructose 6-phosphate (R02740, EC 5.3.1.9). Catalysed by glucose-6-phosphate isomerase: FCL41_08080.
- D-Gluconic acid => 6-Phospho-D-gluconate. ATP + D-Gluconic acid <=> ADP + 6-Phospho-D-gluconate (R01737, EC 2.7.1.12). Catalysed by gluconokinase: FCL41_13770.
- 2-Deoxy-D-ribose 5-phosphate <=> D-Glyceraldehyde 3-phosphate. 2-Deoxy-D-ribose 5-phosphate <=> D-Glyceraldehyde 3-phosphate + Acetaldehyde (R01066, EC 4.1.2.4). Catalysed by deoxyribose-phosphate aldolase: deoC (FCL41_12645).

[Modules complete in this genome]
- Pentose phosphate pathway (Pentose phosphate cycle) (M00004)
- PRPP biosynthesis, ribose-5P => PRPP (M00005)
- Pentose phosphate pathway, oxidative phase, glucose-6P => ribulose-5P (M00006)
- Pentose phosphate pathway, non-oxidative phase, fructose-6P => ribose-5P (M00007)
